A KEGG organism pathway
Organism: Buceros rhinoceros silvestris (rhinoceros hornbill) (Eukaryotes > Animals > Birds > other Telluraves)
The steps and any description are KEGG's general ones. This genome's genes are matched to them by orthology.

Interactions and regulation (reference wiring, genes placed by orthology):
* Key: -> activation, -| inhibition, => induced expression, =| repressed expression, --- binding, -+- dissociation, ..> indirect effect, -/- lost interaction, ... state change.
* CASP3 -> XKR8/XKR4/XKR6
* CASP3 -| ATP8A2/ATP11B/ATP11C
* XKR8/XKR4/XKR6 --- BSG
* XKR8/XKR4/XKR6 ... Phosphatidylserine
* Phosphatidylserine --- 104501706 [MFGE8]; GAS6; PROS1; 104491898 [TIMD4]; STAB1/STAB2
* 104501706 [MFGE8] --- ITGAV
* ITGAV --- ITGB3/ITGB5
* GAS6 --- MERTK; TYRO3
* MERTK -> MAPK1 (indirect effect)
* MAPK1 => PTGS2; ATP2A2/104492191 [ATP2A] (indirect effect)
* PTGS2 -> Prostaglandin E2 (indirect effect)
* Prostaglandin E2 -> PTGER2/PTGER4
* PTGER2/PTGER4 -> CREB1 (indirect effect)
* ATP2A2/104492191 [ATP2A] -| CAMK2D/CAMK2A/104501226 [CAMK2] (indirect effect)
* CAMK2D/CAMK2A/104501226 [CAMK2] phosphorylates MAPK13 group (MAPK13, MAPK12, 104492731 [P38], 104500087 [P38])
* MAPK13 group phosphorylates MAPKAPK2
* MAPKAPK2 ... ALOX5 (phosphorylation)
* PROS1 --- MERTK; TYRO3
* 104491898 [TIMD4] -> 104491910 [RAC1]/104494408 [RAC1]
* 104491910 [RAC1]/104494408 [RAC1] -> ABCA1
* STAB1/STAB2 --- GULP1
* GULP1 -> 104491910 [RAC1]/104494408 [RAC1]
* ATP8A2/ATP11B/ATP11C --- CDC50A/104498910 [TMEM30]
* ATP8A2/ATP11B/ATP11C ... Phosphatidylserine
* ATP --- P2RY2/P2RY6/P2RY12
* UTP --- P2RY2/P2RY6/P2RY12
* Sphingosine 1-phosphate --- S1PR1
* S1PR1 -> NFATC2/NFATC1/104500551 [NFATC3]
* NFATC2/NFATC1/104500551 [NFATC3] => HIF1A
* THBS1 --- CD36
* CD36 -> MAP2K1/MAP2K2 (indirect effect)
* MAP2K1/MAP2K2 phosphorylates MAPK1
* ANO6 group (ANO6, ANO4, ANO5, ANO9) ... Phosphatidylserine
* CALR --- C1QA/C1QB/C1QC
* C1QA/C1QB/C1QC --- 104492122 [SCARF1]
* 104492122 [SCARF1] --- GULP1
* PECAM1 --- PECAM1
* PECAM1 -> PTPN6
* CX3CR1 => MERTK (indirect effect)
* ADAM17/ADAM10/ADAM9 -| MERTK
* MEGF11/MEGF10 --- C1QA/C1QB/C1QC; GULP1
* JAK2 phosphorylates MAPK1
* BCAR1 --- CRKL/CRK
* RAB5A/RAB5C --- TGFBRAP1 group (TGFBRAP1, VPS8, VPS11, VPS18, VPS33A)
* DUSP4 group (DUSP4, DUSP16, DUSP5, DUSP7) -| MAPK1
* NAD+ -> SIRT1
* 104497681 [PQLC2] ... L-Arginine
* VPS11 group (VPS11, VPS18, VPS33A, VPS39, VPS41) --- RAB7A/RAB7B
* LIPA/104487885 [LIPA]/104494368 [LIPA] -> NR1H3; PPARD/PPARG
* NR1H3 => ABCA1
* PLA2G15 -> PPARD/PPARG
* PPARG --- 104498185 [RXRA]
* PPARG => MERTK; GAS6; 104501706 [MFGE8]; CD36

Genes:
* CASP3 (104488987): caspase-3 [K02187; EC 3.4.22.56]
* 104502142: caspase-7-like [K04397; EC 3.4.22.60]
* PANX1 (104500753): pannexin-1 [K03443]
* P2RY2 (104494913): P2Y purinoceptor 2 [K04269]
* P2RY6 (104492262): P2Y purinoceptor 6 [K04272]
* P2RY12 (104499653): P2Y purinoceptor 12 [K04298]
* 104489450: LOW QUALITY PROTEIN: sphingosine kinase 1-like [K04718; EC 2.7.1.91]
* S1PR1 (104488835): sphingosine 1-phosphate receptor 1 [K04288]
* PLA2G6 (104498318): 85/88 kDa calcium-independent phospholipase A2 [K16343; EC 3.1.1.4]
* ABCA1 (104495113): ATP-binding cassette sub-family A member 1 [K05641]
* GPR132 (104501869): probable G-protein coupled receptor 132 [K08426]
* ADAM17 (104492889): disintegrin and metalloproteinase domain-containing protein 17 [K06059; EC 3.4.24.86]
* ADAM10 (104488198): disintegrin and metalloproteinase domain-containing protein 10 [K06704; EC 3.4.24.81]
* CX3CR1 (104492720): CX3C chemokine receptor 1 [K04192]
* NFATC2 (104496407): nuclear factor of activated T-cells, cytoplasmic 2 [K17332]
* NFATC1 (104501555): nuclear factor of activated T-cells, cytoplasmic 1 [K04446]
* 104500551: LOW QUALITY PROTEIN: nuclear factor of activated T-cells, cytoplasmic 3-like [K17333]
* HIF1A (104495394): hypoxia-inducible factor 1-alpha [K08268]
* JAK2 (104490703): tyrosine-protein kinase JAK2 [K04447; EC 2.7.10.2]
* MAPK1 (104490261): mitogen-activated protein kinase 1 [K04371; EC 2.7.11.24]
* PPARG (104489483): peroxisome proliferator-activated receptor gamma [K08530]
* 104498185: retinoic acid receptor RXR-alpha [K08524]
* 104501706: lactadherin-like [K17253]
* GAS6 (104496161): growth arrest-specific protein 6 [K05464]
* MERTK (104500313): tyrosine-protein kinase Mer [K05117; EC 2.7.10.1]
* CD36 (104502093): platelet glycoprotein 4 [K06259]
* THBS1 (104492214): thrombospondin-1 [K16857]
* MAP2K1 (104490724): dual specificity mitogen-activated protein kinase kinase 1 [K04368; EC 2.7.12.2]
* MAP2K2 (104494663): LOW QUALITY PROTEIN: dual specificity mitogen-activated protein kinase kinase 2 [K04369; EC 2.7.12.2]
* PTGS2 (104490436): prostaglandin G/H synthase 2 [K11987; EC 1.14.99.1]
* PTGER2 (104498761): prostaglandin E2 receptor EP2 subtype [K04259]
* PTGER4 (104488622): prostaglandin E2 receptor EP4 subtype [K04261]
* CREB1 (104489663): cyclic AMP-responsive element-binding protein 1 isoform X1 [K05870]
* ATP2A2 (104489451): sarcoplasmic/endoplasmic reticulum calcium ATPase 2 [K05853; EC 7.2.2.10]
* 104492191: sarcoplasmic/endoplasmic reticulum calcium ATPase 3 [K05853; EC 7.2.2.10]
* CAMK2D (104489325): calcium/calmodulin-dependent protein kinase type II subunit delta [K04515; EC 2.7.11.17]
* 104501226: calcium/calmodulin-dependent protein kinase type II subunit delta [K04515; EC 2.7.11.17]
* CAMK2A (104501493): calcium/calmodulin-dependent protein kinase type II subunit alpha [K04515; EC 2.7.11.17]
* MAPK13 (104489576): mitogen-activated protein kinase 13 [K04441; EC 2.7.11.24]
* MAPK12 (104491252): mitogen-activated protein kinase 12 [K04441; EC 2.7.11.24]
* 104492731: mitogen-activated protein kinase 11-like [K04441; EC 2.7.11.24]
* 104500087: mitogen-activated protein kinase 14 [K04441; EC 2.7.11.24]
* MAPKAPK2 (104501961): MAP kinase-activated protein kinase 2 [K04443; EC 2.7.11.1]
* ALOX5 (104501850): arachidonate 5-lipoxygenase [K00461; EC 1.13.11.34]
* DUSP4 (104489772): dual specificity protein phosphatase 4 [K04459; EC 3.1.3.16, 3.1.3.48]
* DUSP16 (104490516): dual specificity protein phosphatase 16 [K04459; EC 3.1.3.16, 3.1.3.48]
* DUSP5 (104494506): dual specificity protein phosphatase 5 [K04459; EC 3.1.3.16, 3.1.3.48]
* DUSP7 (104495882): dual specificity protein phosphatase 7 [K04459; EC 3.1.3.16, 3.1.3.48]
* ANO6 (104491221): anoctamin-6 [K19500]
* ANO4 (104501084): anoctamin-4 [K19499]
* ANO5 (104496656): anoctamin-5 [K19480]
* ANO9 (104495242): anoctamin-9 [K19503]
* BSG (104490295): basigin [K06535]
* XKR8 (104491791): XK-related protein 8 [K26813]
* XKR4 (104499622): XK-related protein 4 [K26811]
* XKR6 (104502192): XK-related protein 6 [K26811]
* ATP8A2 (104500437): phospholipid-transporting ATPase IB [K14802; EC 7.6.2.1]
* ATP11B (104490952): probable phospholipid-transporting ATPase IF [K26934; EC 7.6.2.1]
* ATP11C (104498282): phospholipid-transporting ATPase IG [K26934; EC 7.6.2.1]
* CDC50A (104494105): cell cycle control protein 50A [K26935]
* 104498910: cell cycle control protein 50C-like [K26935]
* PROS1 (104495016): vitamin K-dependent protein S [K03908]
* ITGAV (104499253): integrin alpha-V [K06487]
* ITGB3 (104490201): integrin beta-3 [K06493]
* ITGB5 (104489919): integrin beta-5 [K06588]
* TYRO3 (104499856): tyrosine-protein kinase receptor TYRO3 [K05116; EC 2.7.10.1]
* 104491898: T-cell immunoglobulin and mucin domain-containing protein 4-like [K26936]
* STAB1 (104498726): stabilin-1 [K19020]
* STAB2 (104496925): stabilin-2 [K19013]
* BCAR1 (104498303): breast cancer anti-estrogen resistance protein 1 [K05726]
* CRKL (104494637): crk-like protein [K04438]
* CRK (104502242): adapter molecule crk [K04438]
* 104491910: rho-related GTP-binding protein RhoG-like [K04392]
* 104494408: ras-related C3 botulinum toxin substrate 1-like [K04392]
* ADAM9 (104493425): disintegrin and metalloproteinase domain-containing protein 9 [K06834; EC 3.4.24.-]
* CALR (104495628): calreticulin [K08057]
* C1QA (104497898): complement C1q subcomponent subunit A [K03986]
* C1QB (104497899): complement C1q subcomponent subunit B [K03987]
* C1QC (104497897): complement C1q subcomponent subunit C [K03988]
* MEGF11 (104490632): multiple epidermal growth factor-like domains protein 11 [K24068]
* MEGF10 (104498934): LOW QUALITY PROTEIN: multiple epidermal growth factor-like domains protein 10 [K24068]
* 104492122: LOW QUALITY PROTEIN: scavenger receptor class F member 1-like [K24318]
* GULP1 (104492038): PTB domain-containing engulfment adapter protein 1 isoform X1 [K23285]
* RAB17 (104497269): ras-related protein Rab-17 [K07909]
* RAB5A (104493680): ras-related protein Rab-5A isoform X1 [K07887]
* RAB5C (104491890): ras-related protein Rab-5C isoform X1 [K07889]
* TGFBRAP1 (104490354): transforming growth factor-beta receptor-associated protein 1 [K20177]
* VPS8 (104495905): vacuolar protein sorting-associated protein 8 homolog [K20178]
* VPS11 (104501071): vacuolar protein sorting-associated protein 11 homolog [K20179]
* VPS18 (104488288): vacuolar protein sorting-associated protein 18 homolog [K20181]
* VPS33A (104489474): vacuolar protein sorting-associated protein 33A [K20182]
* RAB14 (104491542): ras-related protein Rab-14 [K07881]
* VPS39 (104497940): vam6/Vps39-like protein [K20183]
* VPS41 (104488823): vacuolar protein sorting-associated protein 41 homolog [K20184]
* RAB7A (104490568): ras-related protein Rab-7a isoform X1 [K07897; EC 3.6.5.2]
* RAB7B (104494660): ras-related protein Rab-7b [K07898]
* 104497681: lysosomal amino acid transporter 1 homolog [K23678]
* ARG2 (104495033): arginase-2, mitochondrial [K01476; EC 3.5.3.1]
* ODC1 (104499159): ornithine decarboxylase [K01581; EC 4.1.1.17]
* CH25H (104493609): cholesterol 25-hydroxylase [K10223; EC 1.14.99.38]
* NR1H3 (104496259): oxysterols receptor LXR-alpha [K08536]
* CPT1A (104497984): carnitine O-palmitoyltransferase 1, liver isoform [K08765; EC 2.3.1.21]
* 104488603: cytochrome b-c1 complex subunit Rieske, mitochondrial [K00411; EC 7.1.1.8]
* SIRT1 (104494936): NAD-dependent protein deacetylase sirtuin-1 [K11411; EC 2.3.1.286]
* IL10 (104496730): interleukin-10 [K05443]
* 104487885: lysosomal acid lipase/cholesteryl ester hydrolase-like [K01052; EC 3.1.1.13]
* LIPA (104493610): lysosomal acid lipase/cholesteryl ester hydrolase isoform X1 [K01052; EC 3.1.1.13]
* 104494368: lysosomal acid lipase/cholesteryl ester hydrolase-like [K01052; EC 3.1.1.13]
* PLA2G15 (104496471): group XV phospholipase A2 [K06129; EC 3.1.1.5]
* PPARD (104497539): peroxisome proliferator-activated receptor delta isoform X1 [K04504]
* SLC2A1 (104500238): solute carrier family 2, facilitated glucose transporter member 1 [K07299]
* SGK1 (104500561): serine/threonine-protein kinase Sgk1 [K13302; EC 2.7.11.1]
* CD47 (104490487): leukocyte surface antigen CD47 [K06266]
* PECAM1 (104490411): platelet endothelial cell adhesion molecule [K06471]
* PTPN6 (104495620): tyrosine-protein phosphatase non-receptor type 6 isoform X1 [K05697; EC 3.1.3.48]
* 104495014: tyrosine-protein phosphatase non-receptor type 11-like [K07293; EC 3.1.3.48]
* PTPN11 (104498650): tyrosine-protein phosphatase non-receptor type 11 [K07293; EC 3.1.3.48]

This pathway is Efferocytosis - Buceros rhinoceros silvestris (rhinoceros hornbill).
KEGG pathway brhi04148
Class: Cellular Processes > Transport and catabolism
